Protein modification > lipidation > glycophosphatidylinositol (GPI) anchor addition > GPI transamidase complex > component PIG-U
Phyllostachys edulis, MapMan bin assignment (PLAZA 5.0)

Identifier: 18.3.4.2.4
Parent bin: Protein modification > lipidation > glycophosphatidylinositol (GPI) anchor addition > GPI transamidase complex

Genes assigned to this bin (2):
- PH02Gene03839
- PH02Gene24211
